EMBL GEMs Streptomyces glaucescens GLA O: Starch and sucrose metabolism
Organism: Streptomyces glaucescens GLA O
5 reactions and 6 genes.
The model file names no subsystems; reactions are grouped by the subsystem or pathway that their identifiers have in BiGG, VMH, KEGG or MetaCyc, so a group may be only a fragment of its pathway.

- H2O + Cellobiose => 2 D-Glucose in the cytosol. Beta-glucosidase (EC 3.2.1.74), encoded by WP_043503373.1 or WP_043504492.1.
- H2O + Alpha,alpha'-Trehalose 6-phosphate => D-Fructose + D-Glucose 6-phosphate in the cytosol. Beta-fructofuranosidase, encoded by WP_043505231.1.
- H2O + Maltose 6'-phosphate => D-Glucose 6-phosphate + D-Glucose in the cytosol. Maltose 6  phosphate glucosidase (EC 3.2.1.122), encoded by WP_043505231.1.
- H2O + Maltose => 2 D-Glucose in the cytosol. Alpha glucosidase (EC 3.2.1.20), encoded by WP_043497454.1 or WP_099052883.1.
- Maltose + Phosphate => D-Glucose + Beta D Glucose 1 phosphate in the cytosol. Maltose phosphorylase (EC 2.4.1.8), encoded by WP_043505662.1.

Genes: WP_043503373.1, WP_043504492.1, WP_043505231.1, WP_043497454.1, WP_099052883.1, WP_043505662.1